# Vesicle trafficking > anterograde trafficking > Coat protein II (COPII) coatomer machinery > regulatory protein (SFT2)

Organism: Lotus japonicus
Source: MapMan bin assignment (MapMan store resource 543)

Genes assigned to this bin (4):
- lotjagi1g1v0013600
- lotjagi1g1v0234100
- lotjagi2g1v0166100
- lotjagi6g1v0139500

Identifier: 22.1.1.4
Parent bin: Vesicle trafficking > anterograde trafficking > Coat protein II (COPII) coatomer machinery
